Organism: Daucus carota
Source: MapMan bin assignment (PLAZA 5.0)

Genes assigned to this bin (1):
- DCAR_024534

MapMan bin: DNA damage response > nonhomologous end-joining (NHEJ) repair > KU-helicase-associated DNA exonuclease (WEX)
Identifier: 14.4.2
Parent bin: DNA damage response > nonhomologous end-joining (NHEJ) repair
